Organism: Pseudoalteromonas amylolytica. Proteins placed by automatic annotation (unreviewed entries).

Sub-pathway: prephenate from chorismate
Step 1 of 1: chorismate mutase (EC 5.4.99.5); prephenate dehydratase (EC 4.2.1.51). Genes: BET10_18610 (A0A1S1MM30)
  chorismate = prephenate [RHEA:13897]
  prephenate + H(+) = 3-phenylpyruvate + CO2 + H2O [RHEA:21648]

Not placed at a step:
Other members. Genes: tyrA (BET10_18605, A0A1S1MRX2)

Pathway: prephenate biosynthesis (metabolic intermediate biosynthesis) in Pseudoalteromonas amylolytica.
